MapMan bin: Protein biosynthesis > translation elongation > eEF5 poly-P/G elongation factor activity > regulatory eEF5 hypusination > deoxyhypusine synthase
Species: Zea mays
Database: MapMan bin assignment (PLAZA 5.0)
Identifier: 17.5.3.2.1
Parent bin: Protein biosynthesis > translation elongation > eEF5 poly-P/G elongation factor activity > regulatory eEF5 hypusination

Genes assigned to this bin (2):
- LOC100191910 (deoxyhypusine synthase 2)
- LOC100282705 (deoxyhypusine synthase 1)
